Glycerophospholipid metabolism in Demequina lutea NBRC 106155
Subsystem of EMBL GEMs Demequina lutea NBRC 106155, a genome-scale metabolic model of Demequina lutea NBRC 106155. It holds 71 reactions and 8 genes.
The model file names no subsystems; reactions are grouped by the subsystem or pathway that their identifiers have in BiGG, VMH, KEGG or MetaCyc, so a group may be only a fragment of its pathway.

- 2-Acyl-sn-glycero-3-phosphoethanolamine (n-C12:0) + ATP + Dodecanoate (n-C12:0) => AMP + Phosphatidylethanolamine (didodecanoyl, n-C12:0) + Diphosphate in the cytosol. 2-acyl-glycerophospho-ethanolamine acyltransferase (n-C12:0), encoded by WP_083971555.1.
- 2-Acyl-sn-glycero-3-phosphoethanolamine (n-C14:0) + ATP + Tetradecanoate (n-C14:0) => AMP + Phosphatidylethanolamine (ditetradecanoyl, n-C14:0) + Diphosphate in the cytosol. 2-acyl-glycerophospho-ethanolamine acyltransferase (n-C14:0), encoded by WP_083971555.1.
- 2-Acyl-sn-glycero-3-phosphoethanolamine (n-C14:1) + ATP + Tetradecenoate (n-C14:1) => AMP + Phosphatidylethanolamine (ditetradec-7-enoyl, n-C14:1) + Diphosphate in the cytosol. 2-acyl-glycerophospho-ethanolamine acyltransferase (n-C14:1), encoded by WP_083971555.1.
- 2-Acyl-sn-glycero-3-phosphoethanolamine (n-C16:0) + ATP + Hexadecanoate (n-C16:0) => AMP + Phosphatidylethanolamine (dihexadecanoyl, n-C16:0) + Diphosphate in the cytosol. 2-acyl-glycerophospho-ethanolamine acyltransferase (n-C16:0) (EC 2.3.1.40), encoded by WP_083971555.1.
- 2-Acyl-sn-glycero-3-phosphoethanolamine (n-C18:0) + ATP + Octadecanoate (n-C18:0) => AMP + Phosphatidylethanolamine (dioctadecanoyl, n-C18:0) + Diphosphate in the cytosol. 2-acyl-glycerophospho-ethanolamine acyltransferase (n-C18:0) (EC 2.3.1.40), encoded by WP_083971555.1.
- 2-Acyl-sn-glycero-3-phosphoethanolamine (n-C18:1) + ATP + Octadecenoate (n-C18:1) => AMP + Phosphatidylethanolamine (dioctadec-11-enoyl, n-C18:1) + Diphosphate in the cytosol. 2-acyl-glycerophospho-ethanolamine acyltransferase (n-C18:1), encoded by WP_083971555.1.
- 2-Acyl-sn-glycero-3-phosphoglycerol (n-C14:1) + ATP + Tetradecenoate (n-C14:1) => AMP + Phosphatidylglycerol (ditetradec-7-enoyl, n-C14:1) + Diphosphate in the cytosol. 2-acyl-glycerophospho-glycerol acyltransferase (n-C14:1), encoded by WP_083971555.1.
- Acetol + H+ + NADH => (R)-Propane-1,2-diol + NAD+ in the cytosol. Aldose reductase (acetol), no gene assigned.
- Sn-Glycero-3-phosphoethanolamine + H2O => Ethanolamine + Glycerol 3-phosphate + H+ in the cytosol. Glycerophosphodiester phosphodiesterase (Glycerophosphoethanolamine) (EC 3.1.4.46), encoded by WP_062075782.1.
- Glycerol 3-phosphate + Palmitoyl-ACP (n-C16:0ACP) => 1-hexadecanoyl-sn-glycerol 3-phosphate + Acyl carrier protein in the cytosol. Glycerol-3-phosphate acyltransferase (C16:0) (EC 2.3.1.15), no gene assigned.
- 1-hexadecanoyl-sn-glycerol 3-phosphate + Palmitoyl-ACP (n-C16:0ACP) => Acyl carrier protein + 1,2-dihexadecanoyl-sn-glycerol 3-phosphate in the cytosol. 1-hexadecanoyl-sn-glycerol 3-phosphate O-acyltransferase (n-C16:0) (EC 2.3.1.51), encoded by WP_062075032.1 or WP_062075957.1.
- CTP + H+ + 1,2-dihexadecanoyl-sn-glycerol 3-phosphate => CDP-1,2-dihexadecanoylglycerol + Diphosphate in the cytosol. CDP-diacylglycerol synthetase (n-C16:0) (EC 2.7.7.41), encoded by WP_062075774.1.
- CDP-1,2-dihexadecanoylglycerol + Glycerol 3-phosphate => CMP + H+ + Phosphatidylglycerophosphate (dihexadecanoyl, n-C16:0) in the cytosol. Phosphatidylglycerol synthase (n-C16:0) (EC 2.7.8.5), encoded by WP_062075813.1.
- H2O + Phosphatidylglycerophosphate (dihexadecanoyl, n-C16:0) => Phosphatidylglycerol (dihexadecanoyl, n-C16:0) + Phosphate in the cytosol. Phosphatidylglycerol phosphate phosphatase (n-C16:0) (EC 3.1.3.27), encoded by WP_062074769.1.
- H2O + 1,2-dihexadecanoyl-sn-glycerol 3-phosphate => 1,2-Diacyl-sn-glycerol (dihexadecanoyl, n-C16:0) + Phosphate in the cytosol. Phosphatidate phosphatase (n-C16:0) (EC 3.1.3.4), encoded by WP_062074769.1.
- 1,2-Diacyl-sn-glycerol (dihexadecanoyl, n-C16:0) + ATP => ADP + H+ + 1,2-dihexadecanoyl-sn-glycerol 3-phosphate in the cytosol. Diacylglycerol kinase (n-C16:0) (EC 2.7.1.107), no gene assigned.
- Glycerol 3-phosphate + Cis-hexadec-9-enoyl-[acyl-carrier protein] (n-C16:1) => 1-hexadec-9-enoyl-sn-glycerol 3-phosphate + Acyl carrier protein in the cytosol. Glycerol-3-phosphate acyltransferase (C16:1) (EC 2.3.1.15), no gene assigned.
- 1-hexadec-9-enoyl-sn-glycerol 3-phosphate + Cis-hexadec-9-enoyl-[acyl-carrier protein] (n-C16:1) => Acyl carrier protein + 1,2-dihexadec-9-enoyl-sn-glycerol 3-phosphate in the cytosol. 1-hexadec-7-enoyl-sn-glycerol 3-phosphate O-acyltransferase (n-C16:1) (EC 2.3.1.51), encoded by WP_062075957.1.
- CTP + H+ + 1,2-dihexadec-9-enoyl-sn-glycerol 3-phosphate => CDP-1,2-dihexadec-9-enoylglycerol + Diphosphate in the cytosol. CDP-diacylglycerol synthetase (n-C16:1) (EC 2.7.7.41), no gene assigned.
- CDP-1,2-dihexadec-9-enoylglycerol + Glycerol 3-phosphate => CMP + H+ + Phosphatidylglycerophosphate (dihexadec-9-enoyl, n-C16:1) in the cytosol. Phosphatidylglycerol synthase (n-C16:1) (EC 2.7.8.5), no gene assigned.
- H2O + Phosphatidylglycerophosphate (dihexadec-9-enoyl, n-C16:1) => Phosphatidylglycerol (dihexadec-9-enoyl, n-C16:1) + Phosphate in the cytosol. Phosphatidylglycerol phosphate phosphatase (n-C16:1) (EC 3.1.3.27), encoded by WP_062074769.1.
- H2O + 1,2-dihexadec-9-enoyl-sn-glycerol 3-phosphate => 1,2-Diacyl-sn-glycerol (dihexadec-9-enoyl, n-C16:1) + Phosphate in the cytosol. Phosphatidate phosphatase (n-C16:1), encoded by WP_062074769.1.
- 1,2-Diacyl-sn-glycerol (dihexadec-9-enoyl, n-C16:1) + ATP => ADP + H+ + 1,2-dihexadec-9-enoyl-sn-glycerol 3-phosphate in the cytosol. Diacylglycerol kinase (n-C16:1), no gene assigned.
- Glycerol 3-phosphate + Octadecanoyl-ACP (n-C18:0ACP) => 1-octadecanoyl-sn-glycerol 3-phosphate + Acyl carrier protein in the cytosol. Glycerol-3-phosphate acyltransferase (C18:0) (EC 2.3.1.15), no gene assigned.
- 1-octadecanoyl-sn-glycerol 3-phosphate + Octadecanoyl-ACP (n-C18:0ACP) => Acyl carrier protein + 1,2-dioctadecanoyl-sn-glycerol 3-phosphate in the cytosol. 1-octadecanoyl-sn-glycerol 3-phosphate O-acyltransferase (n-C18:0) (EC 2.3.1.51), encoded by WP_062075957.1.
- CTP + H+ + 1,2-dioctadecanoyl-sn-glycerol 3-phosphate => CDP-1,2-dioctadecanoylglycerol + Diphosphate in the cytosol. CDP-diacylglycerol synthetase (n-C18:0) (EC 2.7.7.41), no gene assigned.
- CDP-1,2-dioctadecanoylglycerol + Glycerol 3-phosphate => CMP + H+ + Phosphatidylglycerophosphate (dioctadecanoyl, n-C18:0) in the cytosol. Phosphatidylglycerol synthase (n-C18:0) (EC 2.7.8.5), no gene assigned.
- H2O + 1,2-dioctadecanoyl-sn-glycerol 3-phosphate => 1,2-Diacyl-sn-glycerol (dioctadecanoyl, n-C18:0) + Phosphate in the cytosol. Phosphatidate phosphatase (n-C18:0), encoded by WP_062074769.1.
- 1,2-Diacyl-sn-glycerol (dioctadecanoyl, n-C18:0) + ATP => ADP + H+ + 1,2-dioctadecanoyl-sn-glycerol 3-phosphate in the cytosol. Diacylglycerol kinase (n-C18:0), no gene assigned.
- Glycerol 3-phosphate + Cis-octadec-11-enoyl-[acyl-carrier protein] (n-C18:1) => 1-octadec-11-enoyl-sn-glycerol 3-phosphate + Acyl carrier protein in the cytosol. Glycerol-3-phosphate acyltransferase (C18:1) (EC 2.3.1.15), no gene assigned.
- 1-octadec-11-enoyl-sn-glycerol 3-phosphate + Cis-octadec-11-enoyl-[acyl-carrier protein] (n-C18:1) => Acyl carrier protein + 1,2-dioctadec-11-enoyl-sn-glycerol 3-phosphate in the cytosol. 1-octadec-7-enoyl-sn-glycerol 3-phosphate O-acyltransferase (n-C18:1) (EC 2.3.1.51), encoded by WP_062075957.1.
- H2O + 1,2-dioctadec-11-enoyl-sn-glycerol 3-phosphate => 1,2-Diacyl-sn-glycerol (dioctadec-11-enoyl, n-C18:1) + Phosphate in the cytosol. Phosphatidate phosphatase (n-C18:1), encoded by WP_062074769.1.
- 1,2-Diacyl-sn-glycerol (dioctadec-11-enoyl, n-C18:1) + ATP => ADP + H+ + 1,2-dioctadec-11-enoyl-sn-glycerol 3-phosphate in the cytosol. Diacylglycerol kinase (n-C18:1), no gene assigned.
- Glycerol 3-phosphate + NAD+ <=> Dihydroxyacetone phosphate + H+ + NADH in the cytosol. Glycerol-3-phosphate dehydrogenase (NAD) (EC 1.1.1.94), encoded by WP_062075900.1.
- 2-Acyl-sn-glycero-3-phosphoglycerol (n-C16:1) + H2O => Glycerophosphoglycerol + H+ + Hexadecenoate (n-C16:1) in the cytosol. Lysophospholipase L2 (2-acylglycerophosphoglycerol, n-C16:1), no gene assigned.
- Glycerophosphoglycerol + H2O => Glycerol + Glycerol 3-phosphate + H+ in the cytosol. Glycerophosphodiester phosphodiesterase (Glycerophosphoglycerol) (EC 3.1.4.46), encoded by WP_062075782.1.
- 2-Acyl-sn-glycero-3-phosphoethanolamine (n-C16:1) + ATP + Hexadecenoate (n-C16:1) => AMP + Phosphatidylethanolamine (dihexadec-9enoyl, n-C16:1) + Diphosphate in the cytosol. 2-acyl-glycerophospho-ethanolamine acyltransferase (n-C16:1), encoded by WP_083971555.1.
- 2-Acyl-sn-glycero-3-phosphoglycerol (n-C16:1) + ATP + Hexadecenoate (n-C16:1) => AMP + Phosphatidylglycerol (dihexadec-9-enoyl, n-C16:1) + Diphosphate in the cytosol. 2-acyl-glycerophospho-glycerol acyltransferase (n-C16:1), encoded by WP_083971555.1.
- H2O + 1,2-didodecanoyl-sn-glycerol 3-phosphate => 1,2-Diacyl-sn-glycerol (didodecanoyl, n-C12:0) + Phosphate in the periplasm. Phosphatidate phosphatase (periplasmic, n-C12:0), encoded by WP_062074769.1.
- H2O + 1,2-ditetradecanoyl-sn-glycerol 3-phosphate => 1,2-Diacyl-sn-glycerol (ditetradecanoyl, n-C14:0) + Phosphate in the periplasm. Phosphatidate phosphatase (periplasmic, n-C14:0), encoded by WP_062074769.1.
- H2O + 1,2-ditetradec-7-enoyl-sn-glycerol 3-phosphate => 1,2-Diacyl-sn-glycerol (ditetradec-7-enoyl, n-C14:1) + Phosphate in the periplasm. Phosphatidate phosphatase (periplasmic, n-C14:1), encoded by WP_062074769.1.
- H2O + 1,2-dihexadec-9-enoyl-sn-glycerol 3-phosphate => 1,2-Diacyl-sn-glycerol (dihexadec-9-enoyl, n-C16:1) + Phosphate in the periplasm. Phosphatidate phosphatase (periplasmic, n-C16:1), encoded by WP_062074769.1.
- H2O + 1,2-dioctadecanoyl-sn-glycerol 3-phosphate => 1,2-Diacyl-sn-glycerol (dioctadecanoyl, n-C18:0) + Phosphate in the periplasm. Phosphatidate phosphatase (periplasmic, n-C18:0), encoded by WP_062074769.1.
- H2O + 1,2-dioctadec-11-enoyl-sn-glycerol 3-phosphate => 1,2-Diacyl-sn-glycerol (dioctadec-11-enoyl, n-C18:1) + Phosphate in the periplasm. Phosphatidate phosphatase (periplasmic, n-C18:1), encoded by WP_062074769.1.
- H2O + Phosphatidylglycerophosphate (dihexadecanoyl, n-C16:0) => Phosphatidylglycerol (dihexadecanoyl, n-C16:0) + Phosphate in the periplasm. Phosphatidylglycerol phosphate phosphatase (periplasm, n-C16:0) (EC 3.1.3.27), encoded by WP_062074769.1.
- 2 Phosphatidylglycerol (dihexadecanoyl, n-C16:0) <=> Cardiolipin (tetrahexadecanoyl, n-C16:0) + Glycerol in the periplasm. Cardiolipin synthase (periplasmic, n-C16:0), no gene assigned.
- Cardiolipin (tetrahexadecanoyl, n-C16:0) + H2O => H+ + 1,2-dihexadecanoyl-sn-glycerol 3-phosphate + Phosphatidylglycerol (dihexadecanoyl, n-C16:0) in the periplasm. Cardiolipin hydrolase (periplasm, n-C16:0), no gene assigned.
- H2O + 1,2-dihexadecanoyl-sn-glycerol 3-phosphate => 1,2-Diacyl-sn-glycerol (dihexadecanoyl, n-C16:0) + Phosphate in the periplasm. Phosphatidate phosphatase (periplasmic, n-C16:0) (EC 3.1.3.4), encoded by WP_062074769.1.
- H2O + Phosphatidylglycerol (dihexadecanoyl, n-C16:0) => 1-Acyl-sn-glycero-3-phosphoglycerol (n-C16:0) + H+ + Hexadecanoate (n-C16:0) in the periplasm. Phospholipase A2 (phosphatidylglycerol, n-C16:0) (periplasm), no gene assigned.
- 1-Acyl-sn-glycero-3-phosphoglycerol (n-C16:0) + H2O => Glycerophosphoglycerol + H+ + Hexadecanoate (n-C16:0) in the periplasm. Lysophospholipase L1 (2-acylglycerophosphoglycerol, n-C16:0) (periplasm), no gene assigned.
- H2O + Phosphatidylglycerophosphate (dioctadecanoyl, n-C18:0) => Phosphatidylglycerol (dioctadecanoyl, n-C18:0) + Phosphate in the periplasm. Phosphatidylglycerol phosphate phosphatase (periplasm, n-C18:0) (EC 3.1.3.27), encoded by WP_062074769.1.
- H2O + Phosphatidylglycerol (dioctadecanoyl, n-C18:0) => 1-Acyl-sn-glycero-3-phosphoglycerol (n-C18:0) + H+ + Octadecanoate (n-C18:0) in the periplasm. Phospholipase A2 (phosphatidylglycerol, n-C18:0) (periplasm), no gene assigned.
- 1-Acyl-sn-glycero-3-phosphoglycerol (n-C18:0) + H2O => Glycerophosphoglycerol + H+ + Octadecanoate (n-C18:0) in the periplasm. Lysophospholipase L1 (2-acylglycerophosphoglycerol, n-C18:0) (periplasm), no gene assigned.
- H2O + Phosphatidylethanolamine (didodecanoyl, n-C12:0) => 2-Acyl-sn-glycero-3-phosphoethanolamine (n-C12:0) + Dodecanoate (n-C12:0) + H+ in the periplasm. Phospholipase A1 (phosphatidylethanolamine, n-C12:0) (periplasm), no gene assigned.
- H2O + Phosphatidylethanolamine (ditetradecanoyl, n-C14:0) => 2-Acyl-sn-glycero-3-phosphoethanolamine (n-C14:0) + H+ + Tetradecanoate (n-C14:0) in the periplasm. Phospholipase A1 (phosphatidylethanolamine, n-C14:0) (periplasm), no gene assigned.
- H2O + Phosphatidylethanolamine (ditetradec-7-enoyl, n-C14:1) => 2-Acyl-sn-glycero-3-phosphoethanolamine (n-C14:1) + H+ + Tetradecenoate (n-C14:1) in the periplasm. Phospholipase A1 (phosphatidylethanolamine, n-C14:1) (periplasm), no gene assigned.
- H2O + Phosphatidylethanolamine (dihexadecanoyl, n-C16:0) => 2-Acyl-sn-glycero-3-phosphoethanolamine (n-C16:0) + H+ + Hexadecanoate (n-C16:0) in the periplasm. Phospholipase A1 (phosphatidylethanolamine, n-C16:0) (periplasm) (EC 3.1.1.32), no gene assigned.
- H2O + Phosphatidylethanolamine (dihexadec-9enoyl, n-C16:1) => 2-Acyl-sn-glycero-3-phosphoethanolamine (n-C16:1) + H+ + Hexadecenoate (n-C16:1) in the periplasm. Phospholipase A1 (phosphatidylethanolamine, n-C16:1) (periplasm), no gene assigned.
- H2O + Phosphatidylethanolamine (dioctadecanoyl, n-C18:0) => 2-Acyl-sn-glycero-3-phosphoethanolamine (n-C18:0) + H+ + Octadecanoate (n-C18:0) in the periplasm. Phospholipase A1 (phosphatidylethanolamine, n-C18:0) (periplasm) (EC 3.1.1.32), no gene assigned.
- H2O + Phosphatidylethanolamine (dioctadec-11-enoyl, n-C18:1) => 2-Acyl-sn-glycero-3-phosphoethanolamine (n-C18:1) + H+ + Octadecenoate (n-C18:1) in the periplasm. Phospholipase A1 (phosphatidylethanolamine, n-C18:1) (periplasm), no gene assigned.
- H2O + Phosphatidylglycerol (ditetradec-7-enoyl, n-C14:1) => 2-Acyl-sn-glycero-3-phosphoglycerol (n-C14:1) + H+ + Tetradecenoate (n-C14:1) in the periplasm. Phospholipase A1 (phosphatidylglycerol, n-C14:1) (periplasm), no gene assigned.
- H2O + Phosphatidylglycerol (dihexadec-9-enoyl, n-C16:1) => 2-Acyl-sn-glycero-3-phosphoglycerol (n-C16:1) + H+ + Hexadecenoate (n-C16:1) in the periplasm. Phospholipase A1 (phosphatidylglycerol, n-C16:1) (periplasm), no gene assigned.
- H2O + 1,2-dioctadec-11-enoyl-sn-glycerol 3-phosphate => 1-octadec-11-enoyl-sn-glycerol 3-phosphate + H+ + Octadecenoate (n-C18:1) in the periplasm. Phospholipase A2 (phosphatidate, n-C18:1) (periplasm), no gene assigned.
- 1-octadec-11-enoyl-sn-glycerol 3-phosphate + H2O => Glycerol 3-phosphate + H+ + Octadecenoate (n-C18:1) in the periplasm. Lysophospholipase L1 (2-acylglycerophosphotidate, n-C18:1) (periplasm), no gene assigned.
- 5 H+ + 3 NADH + Sulfite => 3 H2O + Hydrogen sulfide + 3 NAD+ in the cytosol. Sulfite reductase, no gene assigned.
- 1,2-Diacyl-sn-glycerol (didodecanoyl, n-C12:0) + ATP => ADP + H+ + 1,2-didodecanoyl-sn-glycerol 3-phosphate in the cytosol. Diacylglycerol kinase (n-C12:0), no gene assigned.
- H2O + 1,2-didodecanoyl-sn-glycerol 3-phosphate => 1,2-Diacyl-sn-glycerol (didodecanoyl, n-C12:0) + Phosphate in the cytosol. Phosphatidate phosphatase (n-C12:0), encoded by WP_062074769.1.
- 1,2-Diacyl-sn-glycerol (ditetradecanoyl, n-C14:0) + ATP => ADP + H+ + 1,2-ditetradecanoyl-sn-glycerol 3-phosphate in the cytosol. Diacylglycerol kinase (n-C14:0), no gene assigned.
- H2O + 1,2-ditetradecanoyl-sn-glycerol 3-phosphate => 1,2-Diacyl-sn-glycerol (ditetradecanoyl, n-C14:0) + Phosphate in the cytosol. Phosphatidate phosphatase (n-C14:0), encoded by WP_062074769.1.
- 1,2-Diacyl-sn-glycerol (ditetradec-7-enoyl, n-C14:1) + ATP => ADP + H+ + 1,2-ditetradec-7-enoyl-sn-glycerol 3-phosphate in the cytosol. Diacylglycerol kinase (n-C14:1), no gene assigned.
- H2O + 1,2-ditetradec-7-enoyl-sn-glycerol 3-phosphate => 1,2-Diacyl-sn-glycerol (ditetradec-7-enoyl, n-C14:1) + Phosphate in the cytosol. Phosphatidate phosphatase (n-C14:1), encoded by WP_062074769.1.

Genes: WP_083971555.1, WP_062075032.1, WP_062075957.1, WP_062075774.1, WP_062075900.1, WP_062075782.1, WP_062074769.1, WP_062075813.1